Methane metabolism - Pseudoalteromonas phenolica
KEGG pathway pphe00680
Organism: Pseudoalteromonas phenolica (Prokaryotes > Bacteria > other Gammaproteobacteria > Pseudoalteromonas)
Derived from the reference map by orthology, which does not show that the pathway is active here.
Class: Metabolism > Energy metabolism

Serine biosynthesis, glycerate-3P => serine (module M00020, complete in this genome):
(1) 3-Phospho-D-glycerate => 3-Phosphonooxypyruvate. 3-Phospho-D-glycerate + NAD+ <=> 3-Phosphonooxypyruvate + NADH + H+ (R01513, EC 1.1.1.95). Catalysed by D-3-phosphoglycerate dehydrogenase / 2-oxoglutarate reductase: PP2015_2750.
(2) 3-Phosphonooxypyruvate => O-Phospho-L-serine. O-Phospho-L-serine + 2-Oxoglutarate <=> 3-Phosphonooxypyruvate + L-Glutamate (R04173, EC 2.6.1.52). Catalysed by phosphoserine aminotransferase: PP2015_1532.
(3) O-Phospho-L-serine => L-Serine. O-Phospho-L-serine + H2O <=> L-Serine + Orthophosphate (R00582, EC 3.1.3.3). Catalysed by phosphoserine phosphatase: PP2015_2483.

Formaldehyde assimilation, serine pathway (module M00346, partly present):
(1) Glycine => L-Serine. 5,10-Methylenetetrahydrofolate + Glycine + H2O <=> Tetrahydrofolate + L-Serine (R00945, EC 2.1.2.1). Catalysed by glycine hydroxymethyltransferase: PP2015_2687.
(2) L-Serine => Hydroxypyruvate. Reaction R00588. No gene is listed for this step.
(3) Hydroxypyruvate => D-Glycerate. D-Glycerate + NAD+ <=> Hydroxypyruvate + NADH + H+ (R01388, EC 1.1.1.29). Catalysed by glycerate dehydrogenase: PP2015_2426.
(4) D-Glycerate => 2-Phospho-D-glycerate. Reaction R08572. No gene is listed for this step.
(5) 2-Phospho-D-glycerate <=> Phosphoenolpyruvate. 2-Phospho-D-glycerate <=> Phosphoenolpyruvate + H2O (R00658, EC 4.2.1.11). Catalysed by enolase 1/2/3: PP2015_2113.
(6) Phosphoenolpyruvate => Oxaloacetate. Orthophosphate + Oxaloacetate <=> H2O + Phosphoenolpyruvate + CO2 (R00345, EC 4.1.1.31). Catalysed by phosphoenolpyruvate carboxylase: PP2015_4118.
(7) Oxaloacetate => (S)-Malate. (S)-Malate + NAD+ <=> Oxaloacetate + NADH + H+ (R00342, EC 1.1.1.37). Catalysed by malate dehydrogenase: PP2015_2765.
(8) (S)-Malate => L-Malyl-CoA. Reaction R01256. No gene is listed for this step.
(9) L-Malyl-CoA => Glyoxylate. Reaction R00473. No gene is listed for this step.
(10) Glyoxylate => Glycine. Reaction R00588. No gene is listed for this step.

Formaldehyde assimilation, xylulose monophosphate pathway (module M00344, partly present):
(1) Formaldehyde => Glycerone. Reaction R01440. No gene is listed for this step.
(2) Glycerone => Glycerone phosphate. Reaction R01011. No gene is listed for this step.
(3) Glycerone phosphate <=> D-Fructose 1,6-bisphosphate. D-Fructose 1,6-bisphosphate <=> Glycerone phosphate + D-Glyceraldehyde 3-phosphate (R01068, EC 4.1.2.13). Catalysed by fructose-bisphosphate aldolase, class II: PP2015_540.
(4) D-Fructose 1,6-bisphosphate => D-Fructose 6-phosphate. D-Fructose 1,6-bisphosphate + H2O <=> D-Fructose 6-phosphate + Orthophosphate (R00762, EC 3.1.3.11). Catalysed by fructose-1,6-bisphosphatase I: PP2015_2947.

Further reactions:
Acetate <=> Acetyl phosphate. ATP + Acetate <=> ADP + Acetyl phosphate (R00315, EC 2.7.2.1). Catalysed by acetate kinase: PP2015_1398.
Acetyl phosphate <=> Acetyl-CoA. Acetyl-CoA + Orthophosphate <=> CoA + Acetyl phosphate (R00230, EC 2.3.1.8). Catalysed by phosphate acetyltransferase: PP2015_1397.
Acetate <=> Acetyl-CoA. ATP + Acetate + CoA <=> AMP + Diphosphate + Acetyl-CoA (R00235, EC 6.2.1.1). Catalysed by acetyl-CoA synthetase: PP2015_530.
(2R)-3-Sulfolactate => 3-Sulfopyruvate. (2R)-3-Sulfolactate + NAD+ <=> 3-Sulfopyruvate + NADH + H+ (R07136, EC 1.1.1.37). Catalysed by malate dehydrogenase: PP2015_2765.
D-Fructose 6-phosphate => D-Fructose 1,6-bisphosphate. ATP + D-Fructose 6-phosphate <=> ADP + D-Fructose 1,6-bisphosphate (R00756, EC 2.7.1.11). Catalysed by 6-phosphofructokinase 1: PP2015_993.
L-Serine => 5,10-Methylenetetrahydromethanopterin. L-Serine + 5,6,7,8-Tetrahydromethanopterin <=> 5,10-Methylenetetrahydromethanopterin + Glycine + H2O (R09099, EC 2.1.2.1). Catalysed by glycine hydroxymethyltransferase: PP2015_2687.
2-Phospho-D-glycerate <=> 3-Phospho-D-glycerate (R01518, EC 5.4.2.12). Catalysed by 2,3-bisphosphoglycerate-independent phosphoglycerate mutase: PP2015_557.
Pyruvate => Phosphoenolpyruvate. ATP + Pyruvate + H2O <=> AMP + Phosphoenolpyruvate + Orthophosphate (R00199, EC 2.7.9.2). Catalysed by pyruvate, water dikinase: PP2015_4226.
S-(Hydroxymethyl)glutathione => S-Formylglutathione. S-(Hydroxymethyl)glutathione + NAD+ <=> S-Formylglutathione + NADH + H+ (R06983, EC 1.1.1.284). Catalysed by S-(hydroxymethyl)glutathione dehydrogenase / alcohol dehydrogenase: PP2015_3317.
S-Formylglutathione => Formate. S-Formylglutathione + H2O <=> Formate + Glutathione (R00527, EC 3.1.2.12). Catalysed by S-formylglutathione hydrolase: PP2015_3318.

Modules complete in this genome:
Serine biosynthesis, glycerate-3P => serine (M00020)
